Fructose and mannose metabolism - Aquifex aeolicus
KEGG pathway aae00051
Organism: Aquifex aeolicus (Prokaryotes > Bacteria > Aquificota > Aquifex)
Projected from a reference pathway through KEGG orthologs, so not all of it need apply to this organism.
Class: Metabolism > Carbohydrate metabolism

GDP-Man biosynthesis, Fru-6P => GDP-Man (module M01000, complete in this genome)
1. D-Fructose 6-phosphate <=> D-Mannose 6-phosphate. D-Mannose 6-phosphate <=> D-Fructose 6-phosphate (R00772, EC 5.3.1.8). Catalysed by glucose/mannose-6-phosphate isomerase: pgi (aq_750); mannose-1-phosphate guanylyltransferase / mannose-6-phosphate isomerase: xanB (aq_589).
2. D-Mannose 6-phosphate <=> D-Mannose 1-phosphate (R01818, EC 5.4.2.8). Catalysed by mannose-1-phosphate guanylyltransferase / phosphomannomutase: mpg (aq_718).
3. D-Mannose 1-phosphate => GDP-mannose. GTP + D-Mannose 1-phosphate <=> Diphosphate + GDP-mannose (R00885, EC 2.7.7.13). Catalysed by mannose-1-phosphate guanylyltransferase / mannose-6-phosphate isomerase: xanB; mannose-1-phosphate guanylyltransferase / phosphomannomutase: mpg.

Further reactions
* GDP-mannose => GDP-4-dehydro-6-deoxy-D-mannose. GDP-mannose <=> GDP-4-dehydro-6-deoxy-D-mannose + H2O (R00888, EC 4.2.1.47). Catalysed by GDPmannose 4,6-dehydratase: rfbD (aq_1082).
* D-Fructose 6-phosphate => D-Fructose 1,6-bisphosphate. ATP + D-Fructose 6-phosphate <=> ADP + D-Fructose 1,6-bisphosphate (R00756, EC 2.7.1.11). Catalysed by 6-phosphofructokinase 1: pfkA (aq_1708).
* D-Fructose 1,6-bisphosphate => D-Fructose 6-phosphate. D-Fructose 1,6-bisphosphate + H2O <=> D-Fructose 6-phosphate + Orthophosphate (R00762, EC 3.1.3.11). Catalysed by fructose 1,6-bisphosphate aldolase/phosphatase: aq_1790.
* D-Fructose 1,6-bisphosphate <=> D-Glyceraldehyde 3-phosphate. D-Fructose 1,6-bisphosphate <=> Glycerone phosphate + D-Glyceraldehyde 3-phosphate (R01068, EC 4.1.2.13). Catalysed by fructose 1,6-bisphosphate aldolase/phosphatase: aq_1790; fructose-bisphosphate aldolase, class II: fba (aq_1390); fructose-bisphosphate aldolase / 2-amino-3,7-dideoxy-D-threo-hept-6-ulosonate synthase: aq_1554.
* D-Glyceraldehyde 3-phosphate <=> Glycerone phosphate (R01015, EC 5.3.1.1). Catalysed by triosephosphate isomerase (TIM): timA (aq_360).
* D-Fructose 1-phosphate <=> Glycerone phosphate + D-Glyceraldehyde (R02568, EC 4.1.2.13). Catalysed by fructose 1,6-bisphosphate aldolase/phosphatase: aq_1790; fructose-bisphosphate aldolase, class II: fba; fructose-bisphosphate aldolase / 2-amino-3,7-dideoxy-D-threo-hept-6-ulosonate synthase: aq_1554.
* GDP-D-mannuronate => (beta-D-Mannuronate)n. GDP-D-mannuronate + (beta-D-Mannuronate)n <=> (beta-D-Mannuronate)n + GDP (R08692, EC 2.4.1.33). Catalysed by mannuronan synthase: alg (aq_1684).
* L-Fuculose 1-phosphate => (S)-Lactaldehyde + Glycerone phosphate. L-Fuculose 1-phosphate <=> Glycerone phosphate + (S)-Lactaldehyde (R02262, EC 4.1.2.17). Catalysed by L-fuculose-phosphate aldolase: fucA1 (aq_1658).
* D-Allose 6-phosphate <=> D-Allulose 6-phosphate (R09030, EC 5.3.1.6). Catalysed by ribose 5-phosphate isomerase B: rpiB (aq_1138).

Modules complete in this genome
* GDP-Man biosynthesis, Fru-6P => GDP-Man (M01000)
